Organism: Rattus norvegicus (translated from human by orthology)
Modification: phosphorylation
Evidence: text mining, prediction, high-throughput screens or automatic expansion of pathway diagrams; not curated as such by hand; the effect may be indirect

Proteins and sites reported downstream:
Stk11: Ser431 [REACH; PMID 23539217]
Vim: Ser56 [REACH; PMID 27603133]

Upstream protein: Tpr
Protein name: Nucleoprotein TPR